Transport, Inner Membrane in Chromohalobacter japonicus CJ (part 1 of 2)
Subsystem of EMBL GEMs Chromohalobacter japonicus CJ, a genome-scale metabolic model of Chromohalobacter japonicus CJ. It holds 182 reactions and 79 genes.
The model file names no subsystems; reactions are grouped by the subsystem or pathway that their identifiers have in BiGG, VMH, KEGG or MetaCyc, so a group may be only a fragment of its pathway.

1. 1,2 diacylglycerol transport via flipping (periplasm to cytoplasm, n-C16:1) (12DGR161tipp)
   1,2-Diacyl-sn-glycerol (dihexadec-9-enoyl, n-C16:1) [periplasm] → 1,2-Diacyl-sn-glycerol (dihexadec-9-enoyl, n-C16:1) [cytosol]

2. 1,2 diacylglycerol transport via flipping (periplasm to cytoplasm, n-C18:1) (12DGR181tipp)
   1,2-Diacyl-sn-glycerol (dioctadec-11-enoyl, n-C18:1) [periplasm] → 1,2-Diacyl-sn-glycerol (dioctadec-11-enoyl, n-C18:1) [cytosol]

3. 2-Acyl-sn-glycero-3-phosphoethanolamine (n-C12:0) transporter via facilitated diffusion (periplasm) (2AGPE120tipp)
   2-Acyl-sn-glycero-3-phosphoethanolamine (n-C12:0) [periplasm] → 2-Acyl-sn-glycero-3-phosphoethanolamine (n-C12:0) [cytosol]

4. 2-Acyl-sn-glycero-3-phosphoethanolamine (n-C14:0) transporter via facilitated diffusion (periplasm) (2AGPE140tipp)
   2-Acyl-sn-glycero-3-phosphoethanolamine (n-C14:0) [periplasm] → 2-Acyl-sn-glycero-3-phosphoethanolamine (n-C14:0) [cytosol]

5. 2-Acyl-sn-glycero-3-phosphoethanolamine (n-C14:1) transporter via facilitated diffusion (periplasm) (2AGPE141tipp)
   2-Acyl-sn-glycero-3-phosphoethanolamine (n-C14:1) [periplasm] → 2-Acyl-sn-glycero-3-phosphoethanolamine (n-C14:1) [cytosol]

6. 2-Acyl-sn-glycero-3-phosphoethanolamine (n-C16:0) transporter via facilitated diffusion (periplasm) (2AGPE160tipp)
   2-Acyl-sn-glycero-3-phosphoethanolamine (n-C16:0) [periplasm] → 2-Acyl-sn-glycero-3-phosphoethanolamine (n-C16:0) [cytosol]

7. 2-Acyl-sn-glycero-3-phosphoethanolamine (n-C16:1) transporter via facilitated diffusion (periplasm) (2AGPE161tipp)
   2-Acyl-sn-glycero-3-phosphoethanolamine (n-C16:1) [periplasm] → 2-Acyl-sn-glycero-3-phosphoethanolamine (n-C16:1) [cytosol]

8. 2-Acyl-sn-glycero-3-phosphoethanolamine (n-C18:0) transporter via facilitated diffusion (periplasm) (2AGPE180tipp)
   2-Acyl-sn-glycero-3-phosphoethanolamine (n-C18:0) [periplasm] → 2-Acyl-sn-glycero-3-phosphoethanolamine (n-C18:0) [cytosol]

9. 2-Acyl-sn-glycero-3-phosphoethanolamine (n-C18:1) transporter via facilitated diffusion (periplasm) (2AGPE181tipp)
   2-Acyl-sn-glycero-3-phosphoethanolamine (n-C18:1) [periplasm] → 2-Acyl-sn-glycero-3-phosphoethanolamine (n-C18:1) [cytosol]

10. 2-Acyl-sn-glycero-3-phosphoglycerol (n-C12:0) transporter via facilitated diffusion (periplasm) (2AGPG120tipp)
   2-Acyl-sn-glycero-3-phosphoglycerol (n-C12:0) [periplasm] → 2-Acyl-sn-glycero-3-phosphoglycerol (n-C12:0) [cytosol]

11. 2-Acyl-sn-glycero-3-phosphoglycerol (n-C14:0) transporter via facilitated diffusion (periplasm) (2AGPG140tipp)
   2-Acyl-sn-glycero-3-phosphoglycerol (n-C14:0) [periplasm] → 2-Acyl-sn-glycero-3-phosphoglycerol (n-C14:0) [cytosol]

12. 2-Acyl-sn-glycero-3-phosphoglycerol (n-C14:1) transporter via facilitated diffusion (periplasm) (2AGPG141tipp)
   2-Acyl-sn-glycero-3-phosphoglycerol (n-C14:1) [periplasm] → 2-Acyl-sn-glycero-3-phosphoglycerol (n-C14:1) [cytosol]

13. 2-Acyl-sn-glycero-3-phosphoglycerol (n-C16:0) transporter via facilitated diffusion (periplasm) (2AGPG160tipp)
   2-Acyl-sn-glycero-3-phosphoglycerol (n-C16:0) [periplasm] → 2-Acyl-sn-glycero-3-phosphoglycerol (n-C16:0) [cytosol]

14. 2-Acyl-sn-glycero-3-phosphoglycerol (n-C16:1) transporter via facilitated diffusion (periplasm) (2AGPG161tipp)
   2-Acyl-sn-glycero-3-phosphoglycerol (n-C16:1) [periplasm] → 2-Acyl-sn-glycero-3-phosphoglycerol (n-C16:1) [cytosol]

15. 2-Acyl-sn-glycero-3-phosphoglycerol (n-C18:0) transporter via facilitated diffusion (periplasm) (2AGPG180tipp)
   2-Acyl-sn-glycero-3-phosphoglycerol (n-C18:0) [periplasm] → 2-Acyl-sn-glycero-3-phosphoglycerol (n-C18:0) [cytosol]

16. 2-Acyl-sn-glycero-3-phosphoglycerol (n-C18:1) transporter via facilitated diffusion (periplasm) (2AGPG181tipp)
   2-Acyl-sn-glycero-3-phosphoglycerol (n-C18:1) [periplasm] → 2-Acyl-sn-glycero-3-phosphoglycerol (n-C18:1) [cytosol]

17. 2DHGLCNkt tpp (2DHGLCNkt_tpp)
   H+ [periplasm] + 2-Dehydro-D-gluconate [periplasm] → H+ [cytosol] + 2-Dehydro-D-gluconate [cytosol]

18. 3-hydroxypropionate transport via proton symport (periplasm) (3HPPtpp)
   3-Hydroxypropanoate [cytosol] + H+ [cytosol] → 3-Hydroxypropanoate [periplasm] + H+ [periplasm]

19. 4 hydroxyphenylacetate transport in via proton symport periplasm (4HOXPACt2pp)
   H+ [periplasm] + 4-Hydroxyphenylacetate [periplasm] → H+ [cytosol] + 4-Hydroxyphenylacetate [cytosol]
   Genes: WP_040244064.1

20. 4-hydroxy-L-threonine transport (4HTHRtrpp)
   H+ [periplasm] + 4-Hydroxy-L-threonine [periplasm] ⇌ 4-Hydroxy-L-threonine [cytosol] + H+ [cytosol]

21. 5-Dehydro-D-gluconate transport via proton symport, reversible (periplasm) (5DGLCNt2rpp)
   5-Dehydro-D-gluconate [periplasm] + H+ [periplasm] ⇌ 5-Dehydro-D-gluconate [cytosol] + H+ [cytosol]

22. 5-Methylthio-D-ribose transport via proton symport (periplasm) (5MTRtpp)
   5-Methylthio-D-ribose [cytosol] + H+ [cytosol] → 5-Methylthio-D-ribose [periplasm] + H+ [periplasm]

23. Acetoacetate transport via proton symport  (periplasm) (ACACt2pp)
   Acetoacetate [periplasm] + H+ [periplasm] ⇌ Acetoacetate [cytosol] + H+ [cytosol]
   Genes: WP_040243030.1

24. Acetaldehyde reversible transport (periplasm) (ACALDtpp)
   Acetaldehyde [periplasm] ⇌ Acetaldehyde [cytosol]
   Genes: none (spontaneous)

25. O-Acetyl-L-serine export via facilitated transport (ACSERtpp)
   O-Acetyl-L-serine [cytosol] → O-Acetyl-L-serine [periplasm]
   Genes: WP_040242629.1 or WP_040243034.1

26. Acetate reversible transport via proton symport (periplasm) (ACt2rpp)
   Acetate [periplasm] + H+ [periplasm] ⇌ Acetate [cytosol] + H+ [cytosol]
   Genes: WP_040244559.1

27. Na+/Acetate symport (periplasm) (ACt4pp)
   Acetate [periplasm] + Sodium [periplasm] ⇌ Acetate [cytosol] + Sodium [cytosol]
   Genes: WP_040244559.1

28. Adenine transport via proton symport (reversible) (periplasm) (ADEt2rpp)
   Adenine [periplasm] + H+ [periplasm] ⇌ Adenine [cytosol] + H+ [cytosol]
   Genes: WP_040239983.1 or WP_040243489.1 or WP_098060067.1

29. Adenosine transport in via proton symport (periplasm) (ADNt2pp)
   Adenosine [periplasm] + H+ [periplasm] ⇌ Adenosine [cytosol] + H+ [cytosol]

30. L-alanine transport in via sodium symport (periplasm) (ALAt4pp)
   L-Alanine [periplasm] + Sodium [periplasm] → L-Alanine [cytosol] + Sodium [cytosol]
   Genes: WP_040240075.1

31. Allantoin transport in via proton symport (periplasm) (ALLTNt2rpp)
   Allantoin [periplasm] + H+ [periplasm] ⇌ Allantoin [cytosol] + H+ [cytosol]
   Genes: WP_040240531.1

32. Arsenite efflux via ATP hydrolysis (periplasm) (ASO3t8pp), EC 3.6.3.16
   Arsenite [cytosol] + ATP [cytosol] + H2O [cytosol] → ADP [cytosol] + H+ [cytosol] + Phosphate [cytosol] + Arsenite [periplasm]
   Genes: WP_040243808.1

33. Arsenate reversible transport via symport (periplasm) (ASO4rt2rpp)
   H+ [periplasm] + Arsenate [periplasm] ⇌ Arsenate [cytosol] + H+ [cytosol]

34. L-aspartate transport in via proton symport (periplasm) (ASPt2pp)
   L-Aspartate [periplasm] + H+ [periplasm] → L-Aspartate [cytosol] + H+ [cytosol]
   Genes: WP_052445159.1

35. Butanol transport via proton symport (periplasm) (BTOHt2rpp)
   H+ [periplasm] + Butanol [periplasm] ⇌ H+ [cytosol] + Butanol [cytosol]

36. Butyrate transport via proton symport, reversible (periplasm) (BUTt2rpp)
   Butyrate (n-C4:0) [periplasm] + H+ [periplasm] ⇌ Butyrate (n-C4:0) [cytosol] + H+ [cytosol]
   Genes: WP_040243030.1 or WP_040244559.1

37. Butyrate transport via sodium symport (periplasm) (BUTt4pp)
   Butyrate (n-C4:0) [periplasm] + Sodium [periplasm] → Butyrate (n-C4:0) [cytosol] + Sodium [cytosol]
   Genes: WP_040244559.1

38. Benzyl alcohol transport in via proton symport (periplasm) (BZALCt2pp)
   H+ [periplasm] + Benzyl alcohol [periplasm] → H+ [cytosol] + Benzyl alcohol [cytosol]

39. Benzoate transport in via proton symport (periplasm) (BZt1pp)
   H+ [periplasm] + Benzoate [periplasm] → H+ [cytosol] + Benzoate [cytosol]

40. Choline transport via ABC system (periplasm) (CHLabcpp)
   ATP [cytosol] + H2O [cytosol] + Choline [periplasm] → ADP [cytosol] + Choline [cytosol] + H+ [cytosol] + Phosphate [cytosol]
   Genes: WP_040243037.1 and WP_040243039.1 and WP_052445050.1 and WP_052445051.1

41. Choline transport via proton symport (periplasm) (CHLt2pp)
   Choline [periplasm] + H+ [periplasm] → Choline [cytosol] + H+ [cytosol]
   Genes: WP_040242585.1

42. Chitobiose transport via PEP:Pyr PTS (periplasm) (CHTBSptspp)
   Phosphoenolpyruvate [cytosol] + N,N'-diacetylchitobiose [periplasm] → Diacetylchitobiose-6-phosphate [cytosol] + Pyruvate [cytosol]
   Genes: WP_040242465.1

43. Pyruvate reversible transport via proton symport (periplasm) (PYRt2rpp)
   H+ [periplasm] + Pyruvate [periplasm] ⇌ H+ [cytosol] + Pyruvate [cytosol]
   Genes: WP_040244559.1

44. Citrate transport via succinate antiport (periplasm) (CITt7pp)
   Succinate [cytosol] + Citrate [periplasm] → Citrate [cytosol] + Succinate [periplasm]

45. Succinate:fumarate antiporter (periplasm) (SUCFUMtpp)
   Succinate [cytosol] + Fumarate [periplasm] ⇌ Fumarate [cytosol] + Succinate [periplasm]

46. Tartrate/succinate antiporter (periplasm) (TARTRt7pp)
   Succinate [cytosol] + L-tartrate [periplasm] ⇌ L-tartrate [cytosol] + Succinate [periplasm]

47. CO2 transporter via diffusion (periplasm) (CO2tpp)
   CO2 [periplasm] ⇌ CO2 [cytosol]
   Genes: none (spontaneous)

48. D-carnitine transport via ABC system (periplasm) (CRNDabcpp)
   ATP [cytosol] + H2O [cytosol] + D-Carnitine [periplasm] → ADP [cytosol] + D-Carnitine [cytosol] + H+ [cytosol] + Phosphate [cytosol]

49. D-carnitine outward transport (H+ antiport) (CRNDt2rpp)
   D-Carnitine [periplasm] + H+ [periplasm] ⇌ D-Carnitine [cytosol] + H+ [cytosol]
   Genes: WP_040244139.1

50. L-carnitine outward transport (H+ antiport) (CRNt2rpp)
   L-Carnitine [periplasm] + H+ [periplasm] ⇌ L-Carnitine [cytosol] + H+ [cytosol]
   Genes: WP_040244139.1

51. Chromate transport via ABC system (periplasm) (CRO4abcpp)
   ATP [cytosol] + H2O [cytosol] + Chromate [periplasm] → ADP [cytosol] + H+ [cytosol] + Phosphate [cytosol] + Chromate [cytosol]

52. Crotonobetaine transport via ABC system (periplasm) (CTBTabcpp)
   ATP [cytosol] + H2O [cytosol] + Crotonobetaine [periplasm] → ADP [cytosol] + Crotonobetaine [cytosol] + H+ [cytosol] + Phosphate [cytosol]

53. Cronobetaine outward transport (H+ antiport) (CTBTt2rpp)
   Crotonobetaine [periplasm] + H+ [periplasm] ⇌ Crotonobetaine [cytosol] + H+ [cytosol]
   Genes: WP_040244139.1

54. Cyanate transport via proton symport (periplasm) (CYNTt2pp)
   Cyanate [periplasm] + H+ [periplasm] → Cyanate [cytosol] + H+ [cytosol]
   Genes: WP_040240388.1

55. Dihydroxyacetone transport via facilitated diffusion (periplasm) (DHAtpp)
   Dihydroxyacetone [periplasm] ⇌ Dihydroxyacetone [cytosol]

56. D-lactate transport via proton symport (periplasm) (D_LACt2pp)
   H+ [periplasm] + D-Lactate [periplasm] ⇌ H+ [cytosol] + D-Lactate [cytosol]
   Genes: WP_040244269.1

57. D-serine transport in via proton symport (periplasm) (DSERt2pp)
   H+ [periplasm] + D-Serine [periplasm] → H+ [cytosol] + D-Serine [cytosol]

58. Ethanol reversible transport via diffusion (periplasm) (ETOHtrpp)
   Ethanol [periplasm] ⇌ Ethanol [cytosol]
   Genes: none (spontaneous)

59. Formaldehyde transport via diffusion (periplasm) (FALDtpp)
   Formaldehyde [periplasm] ⇌ Formaldehyde [cytosol]
   Genes: none (spontaneous)

60. Enterochelin transport (secretion) (FEENTERtpp)
   Enterochelin [cytosol] + H+ [periplasm] → H+ [cytosol] + Enterochelin [periplasm]
   Genes: WP_040245096.1

61. Sn-glycerol-3-phosphocholine transport via ABC system (periplasm) (G3PCabcpp)
   ATP [cytosol] + H2O [cytosol] + Sn-Glycero-3-phosphocholine [periplasm] → ADP [cytosol] + Sn-Glycero-3-phosphocholine [cytosol] + H+ [cytosol] + Phosphate [cytosol]
   Genes: WP_040242729.1 and WP_040242731.1 and WP_040242733.1 and WP_052445029.1

62. Sn-glycerol-3-phosphoethanolamine transport via ABC system (periplasm) (G3PEabcpp)
   ATP [cytosol] + H2O [cytosol] + Sn-Glycero-3-phosphoethanolamine [periplasm] → ADP [cytosol] + Sn-Glycero-3-phosphoethanolamine [cytosol] + H+ [cytosol] + Phosphate [cytosol]
   Genes: WP_040242729.1 and WP_040242731.1 and WP_040242733.1 and WP_052445029.1

63. Sn-glycerol-3-phosphoglycerol transport via ABC system (periplasm) (G3PGabcpp)
   ATP [cytosol] + H2O [cytosol] + Glycerophosphoglycerol [periplasm] → ADP [cytosol] + Glycerophosphoglycerol [cytosol] + H+ [cytosol] + Phosphate [cytosol]
   Genes: WP_040242729.1 and WP_040242731.1 and WP_040242733.1 and WP_052445029.1

64. Sn-glycerol-3-phosphoethanolamine transport via ABC system (periplasm) (G3PIabcpp)
   ATP [cytosol] + H2O [cytosol] + Sn-Glycero-3-phospho-1-inositol [periplasm] → ADP [cytosol] + Sn-Glycero-3-phospho-1-inositol [cytosol] + H+ [cytosol] + Phosphate [cytosol]
   Genes: WP_040242729.1 and WP_040242731.1 and WP_040242733.1 and WP_052445029.1

65. Sn-glycerol-3-phosphoserine transport via ABC system (periplasm) (G3PSabcpp)
   ATP [cytosol] + H2O [cytosol] + Glycerophosphoserine [periplasm] → ADP [cytosol] + Glycerophosphoserine [cytosol] + H+ [cytosol] + Phosphate [cytosol]
   Genes: WP_040242729.1 and WP_040242731.1 and WP_040242733.1 and WP_052445029.1

66. L-galactonate transport via proton symport (periplasm) (GALCTNLt2pp)
   L-Galactonate [periplasm] + H+ [periplasm] → L-Galactonate [cytosol] + H+ [cytosol]

67. D-galactonate transport via proton symport (periplasm) (GALCTNt2pp)
   D-Galactonate [periplasm] + H+ [periplasm] → D-Galactonate [cytosol] + H+ [cytosol]

68. D-galactarte transport via proton symport, reversible (periplasm) (GALCTt2rpp)
   D-Galactarate [periplasm] + H+ [periplasm] ⇌ D-Galactarate [cytosol] + H+ [cytosol]

69. D-glucose transport via ABC system (periplasm) (GLCabcpp), EC 3.6.3.17
   ATP [cytosol] + H2O [cytosol] + D-Glucose [periplasm] → ADP [cytosol] + D-Glucose [cytosol] + H+ [cytosol] + Phosphate [cytosol]
   Genes: WP_040239139.1 and WP_040239142.1 and WP_040239144.1 and WP_040239147.1

70. D-gluconate transport via proton symport, reversible (periplasm) (GLCNt2rpp)
   D-Gluconate [periplasm] + H+ [periplasm] ⇌ D-Gluconate [cytosol] + H+ [cytosol]
   Genes: WP_040240726.1 or WP_040244460.1

71. D-glucarate transport via proton symport, reversible (periplasm) (GLCRt2rpp)
   D-Glucarate [periplasm] + H+ [periplasm] ⇌ D-Glucarate [cytosol] + H+ [cytosol]

72. D-glucose transport in via proton symport (periplasm) (GLCt2pp)
   D-Glucose [periplasm] + H+ [periplasm] → D-Glucose [cytosol] + H+ [cytosol]
   Genes: WP_040243567.1

73. D-glucuronate transport via proton symport, reversible (periplasm) (GLCURt2rpp)
   D-Glucuronate [periplasm] + H+ [periplasm] ⇌ D-Glucuronate [cytosol] + H+ [cytosol]

74. L-glutamine transport via ABC system (periplasm) (GLNabcpp), EC 3.6.3.21
   ATP [cytosol] + H2O [cytosol] + L-Glutamine [periplasm] → ADP [cytosol] + L-Glutamine [cytosol] + H+ [cytosol] + Phosphate [cytosol]
   Genes: (WP_040239368.1 and WP_040240247.1 and WP_040240248.1) or (WP_040240247.1 and WP_040240248.1 and WP_082021247.1) or (WP_040240247.1 and WP_040240248.1 and WP_082021409.1)

75. 4-aminobutyrate/glutamate antiport (periplasm) (GLUABUTt7pp)
   4-Aminobutanoate [cytosol] + L-Glutamate [periplasm] ⇌ L-Glutamate [cytosol] + 4-Aminobutanoate [periplasm]

76. L-glutamate transport via proton symport, reversible (periplasm) (GLUt2rpp)
   L-Glutamate [periplasm] + H+ [periplasm] ⇌ L-Glutamate [cytosol] + H+ [cytosol]
   Genes: WP_052445159.1

77. Glycine betaine transport via ABC system (periplasm) (GLYBabcpp)
   ATP [cytosol] + H2O [cytosol] + Glycine betaine [periplasm] → ADP [cytosol] + Glycine betaine [cytosol] + H+ [cytosol] + Phosphate [cytosol]
   Genes: (WP_040243039.1 and WP_052445051.1) or (WP_040243037.1 and WP_040243039.1 and WP_052445050.1 and WP_052445051.1)

78. Sn-Glycerol 2-phosphate transport via ABC system (periplasm) (GLYC2Pabcpp)
   ATP [cytosol] + H2O [cytosol] + Glycerol 2-phosphate [periplasm] → ADP [cytosol] + Glycerol 2-phosphate [cytosol] + H+ [cytosol] + Phosphate [cytosol]
   Genes: WP_040242729.1 and WP_040242731.1 and WP_040242733.1 and WP_052445029.1

79. Sn-Glycerol 3-phosphate transport via ABC system (periplasm) (GLYC3Pabcpp), EC 3.6.3.20
   ATP [cytosol] + H2O [cytosol] + Glycerol 3-phosphate [periplasm] → ADP [cytosol] + Glycerol 3-phosphate [cytosol] + H+ [cytosol] + Phosphate [cytosol]
   Genes: WP_040242729.1 and WP_040242731.1 and WP_040242733.1 and WP_052445029.1

80. Glycolate transport via proton symport, reversible (periplasm) (GLYCLTt2rpp)
   Glycolate [periplasm] + H+ [periplasm] ⇌ Glycolate [cytosol] + H+ [cytosol]
   Genes: WP_040244269.1

81. Glycerol transport via channel (periplasm) (GLYCtpp)
   Glycerol [cytosol] ⇌ Glycerol [periplasm]
   Genes: none (spontaneous)

82. Glycine transport in via sodium symport (periplasm) (GLYt4pp)
   Glycine [periplasm] + Sodium [periplasm] → Glycine [cytosol] + Sodium [cytosol]
   Genes: WP_040240075.1

83. Glutathione export via ABC system (cytoplasm to periplasm) (GTHRDabc2pp)
   ATP [cytosol] + Reduced glutathione [cytosol] + H2O [cytosol] → ADP [cytosol] + H+ [cytosol] + Phosphate [cytosol] + Reduced glutathione [periplasm]
   Genes: WP_052444948.1 and WP_098060057.1

84. Guanine transport in via proton symport (periplasm) (GUAt2pp)
   Guanine [periplasm] + H+ [periplasm] → Guanine [cytosol] + H+ [cytosol]
   Genes: WP_040243489.1 or WP_098060067.1

85. Guanine transport via diffusion (periplasm) (GUAtpp)
   Guanine [periplasm] ⇌ Guanine [cytosol]
   Genes: WP_040243489.1

86. H2O transport via diffusion (periplasm) (H2Otpp)
   H2O [periplasm] ⇌ H2O [cytosol]
   Genes: none (spontaneous)

87. H2s transport (periplasm) (H2St1pp)
   Hydrogen sulfide [cytosol] → Hydrogen sulfide [periplasm]
   Genes: none (spontaneous)

88. Hexanoate transport via proton symport, reversible (periplasm) (HEXt2rpp)
   H+ [periplasm] + Hexanoate (n-C6:0) [periplasm] ⇌ H+ [cytosol] + Hexanoate (n-C6:0) [cytosol]
   Genes: WP_040243030.1

89. L-histidine transport via ABC system (periplasm) (HISabcpp), EC 3.6.3.21
   ATP [cytosol] + H2O [cytosol] + L-Histidine [periplasm] → ADP [cytosol] + H+ [cytosol] + L-Histidine [cytosol] + Phosphate [cytosol]

90. L-homoserineserine efflux via proton symport (HOMt2pp)
   L-Homoserine [cytosol] + H+ [periplasm] → H+ [cytosol] + L-Homoserine [periplasm]
   Genes: WP_040244318.1 or WP_098060043.1

91. Hypoxanthine transport in via proton symport (periplasm) (HXANt2pp)
   H+ [periplasm] + Hypoxanthine [periplasm] → H+ [cytosol] + Hypoxanthine [cytosol]
   Genes: WP_098060067.1

92. L-isoleucine reversible transport via proton symport (periplasm) (ILEt2rpp)
   H+ [periplasm] + L-Isoleucine [periplasm] ⇌ H+ [cytosol] + L-Isoleucine [cytosol]

93. Indole transport via proton symport, irreversible (periplasm) (INDOLEt2pp)
   H+ [cytosol] + Indole [cytosol] → H+ [periplasm] + Indole [periplasm]
   Genes: WP_052444897.1 or (WP_040240353.1 and WP_052444897.1) or (WP_040240353.1 and WP_040242558.1 and WP_052444897.1)

94. Na+/myo-inositol symporter (periplasm) (INOSTt4pp)
   Myo-Inositol [periplasm] + Sodium [periplasm] → Myo-Inositol [cytosol] + Sodium [cytosol]
   Genes: WP_040243983.1

95. L-alanyl-D-glutamate transport in via proton symport (periplasm) (LALADGLUtpp)
   L-alanine-D-glutamate [periplasm] + H+ [periplasm] → L-alanine-D-glutamate [cytosol] + H+ [cytosol]
   Genes: WP_040243012.1

96. L-alanyl-L-glutamate transport in via proton symport (periplasm) (LALALGLUtpp)
   L-alanine-L-glutamate [periplasm] + H+ [periplasm] → L-alanine-L-glutamate [cytosol] + H+ [cytosol]
   Genes: WP_040243012.1

97. Lactose transport via proton aniport (periplasm) (LCTSt3ipp)
   Lactose [cytosol] + H+ [periplasm] → H+ [cytosol] + Lactose [periplasm]
   Genes: WP_040240375.1

98. L-lactate reversible transport via proton symport (periplasm) (L_LACt2rpp)
   H+ [periplasm] + L-Lactate [periplasm] ⇌ H+ [cytosol] + L-Lactate [cytosol]
   Genes: WP_040244269.1

99. D-Malate transport via proton symport (2 H) (periplasm) (MALDt2_2pp)
   2 H+ [periplasm] + D-Malate [periplasm] → 2 H+ [cytosol] + D-Malate [cytosol]